Valine, leucine and isoleucine degradation in Cupriavidus basilensis 4G11
Subsystem of EMBL GEMs Cupriavidus basilensis 4G11, a genome-scale metabolic model of Cupriavidus basilensis 4G11. It holds 7 reactions and 8 genes.
The model file names no subsystems; reactions are grouped by the subsystem or pathway that their identifiers have in BiGG, VMH, KEGG or MetaCyc, so a group may be only a fragment of its pathway.

- H2O + 2-Methylprop-2-enoyl-CoA -> (S)-3-Hydroxyisobutyryl-CoA in the cytosol. 3-hydroxyacyl-CoA dehydratase (3-hydroxyisobutyryl-CoA) (mitochondria) (EC 4.2.1.17), no gene assigned.
- H2O + Trans-2-Methylbut-2-enoyl-CoA <-> (S)-3-Hydroxy-2-methylbutyryl-CoA in the cytosol. 2 Methylprop 2 enoyl CoA  2 Methylbut 2 enoyl CoA (EC 4.2.1.17), encoded by F7R26_RS29060.
- Nicotinamide adenine dinucleotide + (S)-3-Hydroxy-2-methylbutyryl-CoA <-> H+ + Nicotinamide adenine dinucleotide - reduced + 2-Methyl-3-acetoacetyl-CoA in the cytosol. 3 hydroxyacyl CoA dehydrogenase  2 Methylacetoacetyl CoA (EC 1.1.1.35), encoded by WP_043343619.1.
- Coenzyme A + 2-Methyl-3-acetoacetyl-CoA -> Acetyl-CoA + Propanoyl-CoA in the cytosol. 2-Methylacetyl-CoA thiolase (EC 2.3.1.9), encoded by WP_043343621.1 or WP_043354247.1.
- 4-Methyl-2-oxopentanoate + Coenzyme A + Nicotinamide adenine dinucleotide -> CO2 + Nicotinamide adenine dinucleotide - reduced + Isovaleryl-CoA in the cytosol. 2-oxoisovalerate dehydrogenase (acylating; 4-methyl-2-oxopentaoate) (EC 1.2.1.25), encoded by WP_043349666.1 and WP_043356182.1 and WP_043356183.1 and WP_052495135.1.
- 3-Methyl-2-oxobutanoate + Coenzyme A + Nicotinamide adenine dinucleotide -> CO2 + Nicotinamide adenine dinucleotide - reduced + Isobutyryl-CoA in the cytosol. 2-oxoisovalerate dehydrogenase (acylating; 3-methyl-2-oxobutanoate) (EC 1.2.1.25), encoded by WP_043349666.1 and WP_043356182.1 and WP_043356183.1 and WP_052495135.1.
- (S)-3-Methyl-2-oxopentanoate + Coenzyme A + Nicotinamide adenine dinucleotide -> CO2 + Nicotinamide adenine dinucleotide - reduced + 2-Methylbutanoyl-CoA in the cytosol. 2-oxoisovalerate dehydrogenase (acylating; 3-methyl-2-oxopentanoate) (EC 1.2.1.25), encoded by WP_043349666.1 and WP_043356182.1 and WP_043356183.1 and WP_052495135.1.

Genes: F7R26_RS29060, WP_043343619.1, WP_043343621.1, WP_043354247.1, WP_043349666.1, WP_043356182.1, WP_043356183.1, WP_052495135.1